Organism: Mesoterricola silvestris W79, genome GCF_030295405.1 (Acidobacteriota); 8 of 11 orthologous groups of one pathway present.

- ThiC, 4-amino-2-methyl-5-hydroxymethylpyrimidine (HMP) synthase ThiC (COG0422; EC 4.1.99.17): R2J76_RS03390 (WP_316414378.1, 609 aa)
  5-amino-1-(5-phospho-beta-D-ribosyl)imidazole + S-adenosyl-L-methionine = 4-amino-2-methyl-5-(phosphooxymethyl)pyrimidine + CO + 5'-deoxyadenosine + formate + L-methionine + 3 H(+)
- ThiD, Hydroxymethylpyrimidine/phosphomethylpyrimidine kinase (COG0351; EC 2.7.1.49;EC 2.7.4.7): R2J76_RS06745 (WP_316415054.1, 268 aa)
  4-amino-5-hydroxymethyl-2-methylpyrimidine + ATP = 4-amino-2-methyl-5-(phosphooxymethyl)pyrimidine + ADP + H(+); 4-amino-2-methyl-5-(phosphooxymethyl)pyrimidine + ATP = 4-amino-2-methyl-5-(diphosphooxymethyl)pyrimidine + ADP
- ThiS, Sulfur carrier protein ThiS (COG2104): R2J76_RS00565 (WP_316413832.1, 65 aa), R2J76_RS21465 (WP_316413717.1, 66 aa)
- ThiE, Thiamine monophosphate synthase (COG0352; EC 2.5.1.3): R2J76_RS09940 (WP_316415693.1, 203 aa), R2J76_RS13070 (WP_316412049.1, 378 aa), R2J76_RS19370 (WP_316413305.1, 189 aa)
  (1) 2-[(2R,5Z)-2-carboxy-4-methylthiazol-5(2H)-ylidene]ethyl phosphate + 4-amino-2-methyl-5-(diphosphooxymethyl)pyrimidine + 2 H(+) = thiamine phosphate + CO2 + diphosphate. (2) 2-(2-carboxy-4-methylthiazol-5-yl)ethyl phosphate + 4-amino-2-methyl-5-(diphosphooxymethyl)pyrimidine + 2 H(+) = thiamine phosphate + CO2 + diphosphate. (3) 4-methyl-5-(2-phosphooxyethyl)-thiazole + 4-amino-2-methyl-5-(diphosphooxymethyl)pyrimidine + H(+) = thiamine phosphate + diphosphate
- ThiG, Thiazole synthase ThiGH, ThiG subunit (COG2022; EC 2.8.1.10): R2J76_RS00235 (WP_316413769.1, 258 aa)
  [ThiS sulfur-carrier protein]-C-terminal-Gly-aminoethanethioate + 2-iminoacetate + 1-deoxy-D-xylulose 5-phosphate = [ThiS sulfur-carrier protein]-C-terminal Gly-Gly + 2-[(2R,5Z)-2-carboxy-4-methylthiazol-5(2H)-ylidene]ethyl phosphate + 2 H2O + H(+)
- ThiH, 2-iminoacetate synthase ThiH (COG1060; EC 4.1.99.19): R2J76_RS08115 (WP_316415332.1, 372 aa), R2J76_RS11230 (WP_316411679.1, 364 aa), R2J76_RS12215 (WP_316411876.1, 473 aa)
  L-tyrosine + S-adenosyl-L-methionine + NADPH = 2-iminoacetate + 4-methylphenol + 5'-deoxyadenosine + L-methionine + NADP(+)
- ThiL, Thiamine monophosphate kinase (COG0611; EC 2.7.4.16): R2J76_RS07230 (WP_316415155.1, 307 aa)
  thiamine phosphate + ATP = thiamine diphosphate + ADP
- ThiM, Hydroxyethylthiazole kinase (COG2145; EC 2.7.1.50): R2J76_RS09945 (WP_316415694.1, 268 aa)
  5-(2-hydroxyethyl)-4-methylthiazole + ATP = 4-methyl-5-(2-phosphooxyethyl)-thiazole + ADP + H(+)
Not found in this genome: ThiI (COG0301), ThiN (COG1564), ThiR (COG1992)

Pathway or system: Thiamine biosynthesis.
